Organism: Rattus norvegicus (translated from human by orthology)
Evidence: text mining, prediction, high-throughput screens or automatic expansion of pathway diagrams; not curated as such by hand

Text-mined or predicted regulation:
- Transcription factors without a cited paper, each regulates transcription of [this gene product]: A0A8I5ZMQ8, A6IHU9, Egr1, Esr1, Fos, Foxa1, Gata2, Gata3, Hnf4a, Mitf, Prdm14, Tal1, Tfap2c, Zfp263 [PAZAR, DoRothEA confidence D]; Prdm1 [ReMap, DoRothEA confidence D]; Usf2 [ENCODE-distal]

Target: Slc35f3
Identifier: M0RA35